# Thiamine metabolism - Marinitoga aeolica
KEGG pathway maeo00730
Organism: Marinitoga aeolica (Prokaryotes > Bacteria > Thermotogota > Marinitoga)
The steps and any description are KEGG's general ones. This genome's genes are matched to them by orthology.
Only part of this genome's gene assignments is listed here.
Class: Metabolism > Metabolism of cofactors and vitamins

## Reactions
Adenylyl-[sulfur-carrier protein] => Thiocarboxy-[sulfur-carrier protein]. [Enzyme]-S-sulfanylcysteine + Adenylyl-[sulfur-carrier protein] + Reduced acceptor <=> AMP + Thiocarboxy-[sulfur-carrier protein] + [Enzyme]-cysteine + Acceptor (R07461, EC 2.8.1.4). Catalysed by tRNA uracil 4-sulfurtransferase: thiI (JRV97_08675).
L-Tyrosine => Iminoglycine. L-Tyrosine + S-Adenosyl-L-methionine + Reduced acceptor <=> Iminoglycine + 4-Cresol + 5'-Deoxyadenosine + L-Methionine + Acceptor (R10246, EC 4.1.99.19). Catalysed by 2-iminoacetate synthase: JRV97_03770.
Aminoimidazole ribotide => 4-Amino-2-methyl-5-(phosphooxymethyl)pyrimidine. Aminoimidazole ribotide + S-Adenosyl-L-methionine <=> 4-Amino-2-methyl-5-(phosphooxymethyl)pyrimidine + 5'-Deoxyadenosine + L-Methionine + Formate + CO (R03472, EC 4.1.99.17). Catalysed by phosphomethylpyrimidine synthase: thiC (JRV97_03765).
Thiamin monophosphate => Thiamine. Thiamin monophosphate + H2O <=> Thiamine + Orthophosphate (R02135, EC 3.1.3.100). Catalysed by ribosome biogenesis GTPase / thiamine phosphate phosphatase: rsgA (JRV97_07730).
Thiamin diphosphate => Thiamin monophosphate. Thiamin diphosphate + H2O <=> Thiamin monophosphate + Orthophosphate (R00615, EC 3.6.1.-). Catalysed by ribosome biogenesis GTPase / thiamine phosphate phosphatase: rsgA.
D-Glyceraldehyde 3-phosphate + Pyruvate => 1-Deoxy-D-xylulose 5-phosphate. Pyruvate + D-Glyceraldehyde 3-phosphate <=> 1-Deoxy-D-xylulose 5-phosphate + CO2 (R05636, EC 2.2.1.7). Catalysed by 1-deoxy-D-xylulose-5-phosphate synthase: JRV97_10745.
